Glycerophospholipid metabolism in Vagococcus silagei

Class: Membrane lipid metabolism. Proteins placed by automatic annotation (unreviewed entries).

Member: glycerol-3-phosphate dehydrogenase [NAD(P)(+)] (EC 1.1.1.94); glycerol-3-phosphate dehydrogenase (NAD(+)) (EC 1.1.1.8). Genes: gpsA (ESZ54_02275, A0A4S3B4G9)
  sn-glycerol 3-phosphate + NAD(+) = dihydroxyacetone phosphate + NADH + H(+) [RHEA:11092]
  sn-glycerol 3-phosphate + NADP(+) = dihydroxyacetone phosphate + NADPH + H(+) [RHEA:11096]
